AMP biosynthesis via salvage pathway in Peptoniphilus faecalis

Class: Purine metabolism. Proteins placed by automatic annotation (unreviewed entries).

Sub-pathway: AMP from ADP
Step 1 of 1: adenylate kinase (EC 2.7.4.3). Genes: adk (BIV18_07950, A0A1U7M1A1)
  AMP + ATP = 2 ADP [RHEA:12973]

Sub-pathway: AMP from adenine
Step 1 of 1: adenine phosphoribosyltransferase (EC 2.4.2.7). Genes: apt (BIV18_04500, A0A1U7LZH8)
  AMP + diphosphate = 5-phospho-alpha-D-ribose 1-diphosphate + adenine [RHEA:16609]
